EMBL GEMs Bacillus vireti DSM 15602: TCA cycle
Organism: Bacillus vireti DSM 15602
3 reactions and 5 genes.
The model file names no subsystems; reactions are grouped by the subsystem or pathway that their identifiers have in BiGG, VMH, KEGG or MetaCyc, so a group may be only a fragment of its pathway.

reaction | equation | compartment | EC | gene rule | PMID
OOR3r: 2-oxoglutarate synthase (rev) | 2-Oxoglutarate + CoA + H+ + Oxidized ferredoxin -> CO2 + Succinyl-CoA + Reduced ferredoxin | cytosol | 1.2.7.3 | WP_024028277.1 and WP_024028278.1 | -
PC: Pyruvate carboxylase | ATP + Bicarbonate + Pyruvate -> ADP + H+ + Oxaloacetate + Phosphate | cytosol | 6.4.1.1 | WP_024029181.1 | -
PDHcr: Pyruvate dehydrogenase (dihydrolipoamide dehydrogenase) reversible | NAD+ + Dihydrolipoamide -> H+ + NADH + Lipoamide | cytosol | 1.8.1.4 | WP_024030554.1 or WP_024031112.1 | -

Genes: WP_024028277.1, WP_024028278.1, WP_024029181.1, WP_024030554.1, WP_024031112.1